Metabolic network bigg_iSDY_1059 of Shigella dysenteriae serotype 1 (strain Sd197): one group of reactions.

- Glutamate racemase (GLUR): D-glutamate <=> L-glutamate [cytoplasm]. Genes: SDY_3761
- L-ribulose-phosphate 4-epimerase (RBP4E): D-xylulose 5-phosphate <=> L-ribulose 5-phosphate [cytoplasm]. Genes: SDY_0088 or SDY_4367
- Ribulose 5-phosphate 3-epimerase (RPE): D-ribulose 5-phosphate <=> D-xylulose 5-phosphate [cytoplasm]. Genes: SDY_3693
- L-xylulose 5-phosphate 3-epimerase (X5PL3E): L-xylulose 5-phosphate => L-ribulose 5-phosphate [cytoplasm]. Genes: SDY_4366
- Carnitine-CoA racemase (CRNCAR): (S)-carnitinyl-CoA <=> (R)-carnitinyl-CoA [cytoplasm]. Genes: SDY_0058
- ADP-D-glycero-D-manno-heptose epimerase (AGMHE): ADP-D-glycero-beta-D-manno-heptose => ADP-L-glycero-beta-D-manno-heptose [cytoplasm]. Genes: SDY_4051
- DTDP-4-dehydrorhamnose 3,5-epimerase (TDPDRE): dTDP-4-dehydro-6-deoxy-alpha-D-glucose => dTDP-4-dehydro-beta-L-rhamnose [cytoplasm]. Genes: SDY_2207
- UDP-N-acetylglucosamine 2-epimerase (UAG2E): UDP-N-acetyl-alpha-D-mannosamine <=> UDP-N-acetyl-alpha-D-glucosamine [cytoplasm]. Genes: SDY_3962
- Dihydroneopterin triphosphate 2'-epimerase (DHPTPE): 7,8-dihydroneopterin 3'-triphosphate <=> 7,8-dihydromonapterin 3'-triphosphate [cytoplasm]. Genes: SDY_2500
- UDPglucose 4-epimerase (UDPG4E): UDP-alpha-D-galactose <=> UDP-alpha-D-glucose [cytoplasm]. Genes: SDY_0706
- Aldose-1-epimerase (GALM2pp): beta-D-galactose => alpha-D-galactose [periplasmic space]. Genes: SDY_0703
- L-alanyl-gamma-glutamate epimerase (ALAGLUE): L-alanyl-L-glutamate <=> L-alanyl-D-glutamate [cytoplasm]. Genes: SDY_1403
- N-acetylmannosamine 6-phosphate epimerase (AMANAPEr): N-acetyl-D-mannosamine 6-phosphate <=> N-acetyl-beta-D-glucosamine 6-phosphate + 2 H(+) [cytoplasm]. Genes: SDY_3398
- Alanine racemase (ALAR): D-alanine <=> L-alanine [cytoplasm]. Genes: SDY_4521
- Diaminopimelate epimerase (DAPE): meso-2,6-diaminopimelate <=> (2S,6S)-2,6-diaminopimelate [cytoplasm]. Genes: SDY_3936

Group: Isomerases: racemases and epimerases (EC 5.1)
